Clusters of the STRING functional association network
Organism: Lupinus angustifolius

Mixed, incl. Mechanosensitive ion channel, and Histone H4-R3 methylation: TanjilG_27453, TanjilG_27454, TanjilG_19657, TanjilG_19656, TanjilG_12610, TanjilG_26100, TanjilG_27724, TanjilG_24679, TanjilG_24678, TanjilG_21438, TanjilG_33043
Histone H4-R3 methylation, and Histone H3-K36 demethylation: TanjilG_27453, TanjilG_27454, TanjilG_19657, TanjilG_26100, TanjilG_27724
Mixed, incl. Leak channel activity, and Cation transporter: TanjilG_27455, TanjilG_14932, TanjilG_23732, TanjilG_12981, TanjilG_11350, TanjilG_24036, TanjilG_11225, TanjilG_09166, TanjilG_16101, TanjilG_26520, TanjilG_17882, TanjilG_30269, TanjilG_19986, TanjilG_21443, TanjilG_22630
Mixed, incl. Cation transporter, and Sodium ion import across plasma membrane: TanjilG_27455, TanjilG_11350, TanjilG_24036, TanjilG_11225, TanjilG_26520, TanjilG_30269, TanjilG_22630
GDP-mannose transmembrane transport, and Parallel beta-helix repeat: TanjilG_31856, TanjilG_23240, TanjilG_30868, TanjilG_05333, TanjilG_25573, TanjilG_29710, TanjilG_22568
Universal stress protein A family, and Sodium/solute symporter superfamily: TanjilG_26045, TanjilG_13059, TanjilG_09941, TanjilG_14526, TanjilG_25825, TanjilG_16179, TanjilG_24088, TanjilG_05441, TanjilG_12536, TanjilG_25954, TanjilG_05825, TanjilG_32588, TanjilG_32589, TanjilG_04057, TanjilG_02661, TanjilG_01235, TanjilG_08573
Universal stress protein A family, and Sodium/solute symporter superfamily: TanjilG_26045, TanjilG_13059, TanjilG_09941, TanjilG_24088, TanjilG_12536, TanjilG_32588, TanjilG_32589, TanjilG_04057, TanjilG_02661, TanjilG_01235, TanjilG_08573
Universal stress protein A family, and Sodium/solute symporter superfamily: TanjilG_09941, TanjilG_24088, TanjilG_32588, TanjilG_32589, TanjilG_04057, TanjilG_02661
Universal stress protein A family, and Dehydrogenase, E1 component: TanjilG_14526, TanjilG_16179, TanjilG_05441, TanjilG_25954, TanjilG_05825
Mixed, incl. OTU-like cysteine protease, and Mechanosensitive ion channel MscS, beta-domain superfamily: TanjilG_15801, TanjilG_10660, TanjilG_25894, TanjilG_12157, TanjilG_01195, TanjilG_10518, TanjilG_22309, TanjilG_10556, TanjilG_13700, TanjilG_03673, TanjilG_06269, TanjilG_05120, TanjilG_29981, TanjilG_19696, TanjilG_20445, TanjilG_18366, TanjilG_13602, TanjilG_24022, TanjilG_16813, TanjilG_32187, TanjilG_32186, TanjilG_26423, TanjilG_07400, TanjilG_31886, TanjilG_19734, TanjilG_29990, TanjilG_09065, TanjilG_29991, TanjilG_02230, TanjilG_05571, TanjilG_09851, TanjilG_16618, TanjilG_16688, TanjilG_16690, TanjilG_16638, TanjilG_17080, TanjilG_26391, TanjilG_27464, TanjilG_30003, TanjilG_28563, TanjilG_26934, TanjilG_09316, TanjilG_30670, TanjilG_04258, TanjilG_22483, TanjilG_22525, TanjilG_13200
Mixed, incl. OTU-like cysteine protease, and Dienelactone hydrolase: TanjilG_15801, TanjilG_10660, TanjilG_12157, TanjilG_01195, TanjilG_10518, TanjilG_22309, TanjilG_13700, TanjilG_03673, TanjilG_06269, TanjilG_29981, TanjilG_19696, TanjilG_20445, TanjilG_18366, TanjilG_24022, TanjilG_16813, TanjilG_32187, TanjilG_32186, TanjilG_26423, TanjilG_07400, TanjilG_31886, TanjilG_19734, TanjilG_29990, TanjilG_09065, TanjilG_29991, TanjilG_05571, TanjilG_09851, TanjilG_16618, TanjilG_16688, TanjilG_16690, TanjilG_16638, TanjilG_17080, TanjilG_26391, TanjilG_27464, TanjilG_30003, TanjilG_28563, TanjilG_26934, TanjilG_09316, TanjilG_30670, TanjilG_04258, TanjilG_22483, TanjilG_22525, TanjilG_13200
Mixed, incl. OTU-like cysteine protease, and Dienelactone hydrolase: TanjilG_15801, TanjilG_10660, TanjilG_12157, TanjilG_01195, TanjilG_22309, TanjilG_13700, TanjilG_03673, TanjilG_06269, TanjilG_19696, TanjilG_20445, TanjilG_18366, TanjilG_24022, TanjilG_32187, TanjilG_32186, TanjilG_07400, TanjilG_31886, TanjilG_19734, TanjilG_09065, TanjilG_05571, TanjilG_09851, TanjilG_16688, TanjilG_16638, TanjilG_17080, TanjilG_26391, TanjilG_27464, TanjilG_30003, TanjilG_26934, TanjilG_09316, TanjilG_30670, TanjilG_04258, TanjilG_22483, TanjilG_22525, TanjilG_13200
Mixed, incl. Dienelactone hydrolase, and Mechanosensitive ion channel MscS, beta-domain superfamily: TanjilG_12157, TanjilG_13700, TanjilG_03673, TanjilG_19696, TanjilG_18366, TanjilG_24022, TanjilG_32186, TanjilG_09065, TanjilG_09851, TanjilG_16688, TanjilG_16638, TanjilG_26391, TanjilG_27464, TanjilG_30003, TanjilG_26934, TanjilG_09316, TanjilG_30670, TanjilG_22483, TanjilG_13200
Dienelactone hydrolase, and Josephin domain DUBs: TanjilG_12157, TanjilG_19696, TanjilG_24022, TanjilG_32186, TanjilG_16638, TanjilG_26391, TanjilG_27464, TanjilG_30003, TanjilG_09316, TanjilG_13200
Dienelactone hydrolase, and Josephin domain DUBs: TanjilG_24022, TanjilG_32186, TanjilG_26391, TanjilG_30003, TanjilG_13200
Mechanosensitive ion channel MscS, beta-domain superfamily: TanjilG_13700, TanjilG_18366, TanjilG_09065, TanjilG_09851, TanjilG_30670, TanjilG_22483
OTU-like cysteine protease: TanjilG_15801, TanjilG_10660, TanjilG_06269, TanjilG_20445, TanjilG_32187, TanjilG_07400, TanjilG_31886, TanjilG_19734, TanjilG_05571, TanjilG_22525
OTU-like cysteine protease: TanjilG_15801, TanjilG_06269, TanjilG_31886, TanjilG_19734, TanjilG_05571
STELLO-like, and NEDD8 ultimate buster 1: TanjilG_10518, TanjilG_16813, TanjilG_26423, TanjilG_16618, TanjilG_28563
Mixed, incl. Mechanosensitive ion channel MscS-like, plants/fungi, and Domain of unknown function DUF4283: TanjilG_25894, TanjilG_10556, TanjilG_05120, TanjilG_13602, TanjilG_02230
Mixed, incl. TB2/DP1, HVA22 family, and GB1/RHD3-type guanine nucleotide-binding (G) domain: TanjilG_27416, TanjilG_14302, TanjilG_00156, TanjilG_11605, TanjilG_19344, TanjilG_07240, TanjilG_29753, TanjilG_23107, TanjilG_03857, TanjilG_01775, TanjilG_25414, TanjilG_07914, TanjilG_15675, TanjilG_19630, TanjilG_18641, TanjilG_30953, TanjilG_16439, TanjilG_08159, TanjilG_14577, TanjilG_13685, TanjilG_16129, TanjilG_11395, TanjilG_05557, TanjilG_10949, TanjilG_00048, TanjilG_17069, TanjilG_31111, TanjilG_17895, TanjilG_20800, TanjilG_04806, TanjilG_04885, TanjilG_05622, TanjilG_27117, TanjilG_12523, TanjilG_16804, TanjilG_27508, TanjilG_29644, TanjilG_30032, TanjilG_30295, TanjilG_08630, TanjilG_23633, TanjilG_23595, TanjilG_05258, TanjilG_01224, TanjilG_05859, TanjilG_05979, TanjilG_32246, TanjilG_32092, TanjilG_22799, TanjilG_22852, TanjilG_31595, TanjilG_28603, TanjilG_24574, TanjilG_04647, TanjilG_19056, TanjilG_22365, TanjilG_31446, TanjilG_31421, TanjilG_13244, TanjilG_20382
Mixed, incl. TB2/DP1, HVA22 family, and RHD3/Sey1: TanjilG_14302, TanjilG_11605, TanjilG_19344, TanjilG_07240, TanjilG_23107, TanjilG_01775, TanjilG_25414, TanjilG_07914, TanjilG_15675, TanjilG_14577, TanjilG_13685, TanjilG_00048, TanjilG_31111, TanjilG_17895, TanjilG_20800, TanjilG_04885, TanjilG_05622, TanjilG_27117, TanjilG_12523, TanjilG_27508, TanjilG_30295, TanjilG_08630, TanjilG_01224, TanjilG_05859, TanjilG_05979, TanjilG_22799, TanjilG_31595, TanjilG_28603, TanjilG_04647, TanjilG_19056, TanjilG_22365, TanjilG_31446, TanjilG_31421, TanjilG_13244
Mixed, incl. TB2/DP1, HVA22 family, and RHD3/Sey1: TanjilG_14302, TanjilG_11605, TanjilG_19344, TanjilG_07240, TanjilG_23107, TanjilG_01775, TanjilG_25414, TanjilG_07914, TanjilG_15675, TanjilG_13685, TanjilG_00048, TanjilG_31111, TanjilG_17895, TanjilG_20800, TanjilG_04885, TanjilG_05622, TanjilG_27117, TanjilG_12523, TanjilG_08630, TanjilG_01224, TanjilG_22799, TanjilG_31595, TanjilG_04647, TanjilG_19056, TanjilG_22365, TanjilG_13244
Mixed, incl. TB2/DP1, HVA22 family, and RHD3/Sey1: TanjilG_19344, TanjilG_07240, TanjilG_23107, TanjilG_01775, TanjilG_25414, TanjilG_07914, TanjilG_15675, TanjilG_13685, TanjilG_00048, TanjilG_31111, TanjilG_17895, TanjilG_20800, TanjilG_27117, TanjilG_12523, TanjilG_08630, TanjilG_01224, TanjilG_22799, TanjilG_31595, TanjilG_04647, TanjilG_22365, TanjilG_13244
Mixed, incl. RHD3/Sey1, and Lunapark domain: TanjilG_19344, TanjilG_23107, TanjilG_07914, TanjilG_13685, TanjilG_17895, TanjilG_20800, TanjilG_27117, TanjilG_12523, TanjilG_22799, TanjilG_31595, TanjilG_22365, TanjilG_13244
Mixed, incl. RHD3/Sey1, and Lunapark domain: TanjilG_23107, TanjilG_07914, TanjilG_22799, TanjilG_31595, TanjilG_13244
TB2/DP1, HVA22 family, and RHD3/Sey1: TanjilG_25414, TanjilG_15675, TanjilG_00048, TanjilG_31111, TanjilG_08630, TanjilG_01224
Kelch motif, and TB2/DP1, HVA22 family: TanjilG_14577, TanjilG_27508, TanjilG_05859, TanjilG_31446, TanjilG_31421
Mixed, incl. Interferon gamma signaling, and Spartin-like: TanjilG_27416, TanjilG_00156, TanjilG_29753, TanjilG_03857, TanjilG_18641, TanjilG_30953, TanjilG_16439, TanjilG_08159, TanjilG_16129, TanjilG_11395, TanjilG_05557, TanjilG_10949, TanjilG_17069, TanjilG_04806, TanjilG_32246, TanjilG_22852, TanjilG_24574, TanjilG_20382
Spartin-like, and Interferon gamma signaling: TanjilG_27416, TanjilG_18641, TanjilG_16439, TanjilG_11395, TanjilG_17069, TanjilG_04806, TanjilG_32246, TanjilG_22852, TanjilG_24574, TanjilG_20382
Spartin-like, and Immune response-activating cell surface receptor signaling pathway: TanjilG_16439, TanjilG_04806, TanjilG_32246, TanjilG_22852, TanjilG_24574
Mixed, incl. GSKIP domain, and Interferon gamma signaling: TanjilG_00156, TanjilG_29753, TanjilG_03857, TanjilG_05557, TanjilG_10949
Mixed, incl. Synaptotagmin, plant, and RNA recognition motif 2: TanjilG_03441, TanjilG_20922, TanjilG_19795, TanjilG_07558, TanjilG_10007, TanjilG_23685, TanjilG_18588, TanjilG_10977, TanjilG_17320, TanjilG_23435, TanjilG_03411, TanjilG_03432, TanjilG_16017, TanjilG_28594, TanjilG_24570, TanjilG_33055
Synaptotagmin, plant, and Domain involved in innate immunity and lipid metabolism.: TanjilG_10007, TanjilG_23685, TanjilG_10977, TanjilG_23435, TanjilG_33055
RNA recognition motif 2, and Endoplasmic reticulum tubular network organization: TanjilG_19795, TanjilG_07558, TanjilG_17320, TanjilG_03411, TanjilG_28594
Mixed, incl. Mitochondrial fission ELM1, and Tim44-like domain: TanjilG_31122, TanjilG_24045, TanjilG_32151, TanjilG_19042, TanjilG_29628, TanjilG_32587, TanjilG_03163, TanjilG_01318, TanjilG_07985, TanjilG_19038, TanjilG_19039
Mixed, incl. TB2/DP1, HVA22 family, and Integral component of mitochondrial outer membrane: TanjilG_19042, TanjilG_29628, TanjilG_32587, TanjilG_19038, TanjilG_19039
Magnesium transporter NIPA, and Coiled-coil domain-containing protein 90-like: TanjilG_19577, TanjilG_14809, TanjilG_05114, TanjilG_19896, TanjilG_15645, TanjilG_12296, TanjilG_29599, TanjilG_00752, TanjilG_28345, TanjilG_33031, TanjilG_19011
Coiled-coil domain-containing protein 90-like, and Magnesium transporter NIPA: TanjilG_19577, TanjilG_05114, TanjilG_12296, TanjilG_29599, TanjilG_28345, TanjilG_33031
C-terminal to LisH motif., and Yippee domain: TanjilG_16545, TanjilG_07670, TanjilG_21679, TanjilG_04904, TanjilG_04903, TanjilG_13035, TanjilG_05125, TanjilG_22714, TanjilG_12807, TanjilG_05124, TanjilG_24324, TanjilG_12259, TanjilG_24846, TanjilG_19894, TanjilG_11185, TanjilG_17664, TanjilG_11907, TanjilG_17051, TanjilG_03554, TanjilG_25945, TanjilG_32424, TanjilG_09013, TanjilG_20848, TanjilG_08712, TanjilG_12367, TanjilG_17514, TanjilG_10399, TanjilG_29497, TanjilG_29516, TanjilG_29609, TanjilG_00760, TanjilG_00660, TanjilG_29849, TanjilG_03082, TanjilG_31599, TanjilG_08019, TanjilG_31795, TanjilG_33041, TanjilG_18903, TanjilG_32863
